One subsystem of EMBL GEMs Pseudopelagicola gijangensis DSM 100564, a genome-scale metabolic model of Pseudopelagicola gijangensis DSM 100564: 30 reactions and 24 genes.
The model file names no subsystems; reactions are grouped by the subsystem or pathway that their identifiers have in BiGG, VMH, KEGG or MetaCyc, so a group may be only a fragment of its pathway.

1. Arsenate reductase, EC 1.20.4.1
   Arsenate + 2 Reduced glutathione -> Arsenite + Oxidized glutathione + H2O  (cytosol)
   Genes: WP_073254559.1

2. Calcium / sodium antiporter (1:1)
   Calcium [cytosol] + Sodium [periplasm] <-> Sodium [cytosol] + Calcium [periplasm]
   Genes: WP_073249907.1

3. Chloride transport out via proton antiport (2:1) (periplasm)
   H+ [cytosol] + 2 Chloride [periplasm] -> 2 Chloride [cytosol] + H+ [periplasm]

4. Cobalt (Co+2) transport out via proton antiport (periplasm)
   Co2+ [cytosol] + H+ [periplasm] -> H+ [cytosol] + Co2+ [periplasm]
   Genes: WP_073255074.1

5. FMNH2-dependent monooxygenase (butanesulfonate), EC 1.14.14.5
   Butanesulfonate + Reduced FMN + O2 -> Butanal + FMN + H+ + H2O + Sulfite  (cytosol)

6. Iron (III) transport via ABC system (periplasm to cytoplasm), EC 3.6.3.30
   ATP [cytosol] + H2O [cytosol] + Fe3+ [periplasm] -> ADP [cytosol] + Fe3+ [cytosol] + H+ [cytosol] + Phosphate [cytosol]
   Genes: WP_073251239.1 and WP_073252655.1 and WP_073253625.1

7. Fe-enterobactin transport via ABC system (periplasm), EC 3.6.3.34
   ATP [cytosol] + H2O [cytosol] + Fe-enterobactin [periplasm] -> ADP [cytosol] + Fe-enterobactin [cytosol] + H+ [cytosol] + Phosphate [cytosol]

8. Fe-enterobactin reduction (Fe(III)-unloading)
   FADH2 + 2 Fe-enterobactin -> 2 Enterochelin + FAD + 2 Fe2+ + 2 H+  (cytosol)

9. Iron (Fe+2) transport out via proton antiport (periplasm)
   Fe2+ [cytosol] + H+ [periplasm] -> H+ [cytosol] + Fe2+ [periplasm]
   Genes: WP_073255074.1

10. Iron (II) transport via ABC system (periplasm)
   ATP [cytosol] + H2O [cytosol] + Fe2+ [periplasm] -> ADP [cytosol] + Fe2+ [cytosol] + H+ [cytosol] + Phosphate [cytosol]
   Genes: WP_073252789.1 or WP_083599315.1

11. Enterochelin transport (secretion periplasm)
   Enterochelin [periplasm] + H+ [periplasm] -> H+ [cytosol] + Enterochelin [extracellular space]
   Genes: WP_073250876.1

12. Magnesium (Mg+2) ABC transporter (ubtake, periplasm), EC 3.6.3.2
   ATP [cytosol] + H2O [cytosol] + Magnesium [periplasm] -> ADP [cytosol] + H+ [cytosol] + Magnesium [cytosol] + Phosphate [cytosol]
   Genes: WP_073251132.1

13. Manganese (Mn+2) transport out via proton antiport (periplasm)
   Mn2+ [cytosol] + H+ [periplasm] -> H+ [cytosol] + Mn2+ [periplasm]
   Genes: WP_073255074.1

14. Molybdate transport via ABC system (periplasm), EC 3.6.3.29
   ATP [cytosol] + H2O [cytosol] + Molybdate [periplasm] -> ADP [cytosol] + H+ [cytosol] + Molybdate [cytosol] + Phosphate [cytosol]
   Genes: WP_073252751.1 and WP_073252753.1 and WP_083599320.1

15. Sodium proton antiporter (H:NA is 2) (periplasm)
   Sodium [cytosol] + 2 H+ [periplasm] -> 2 H+ [cytosol] + Sodium [periplasm]
   Genes: WP_073250264.1

16. Sodium transport out via proton antiport (cytoplasm to periplasm)
   Sodium [cytosol] + H+ [periplasm] -> H+ [cytosol] + Sodium [periplasm]
   Genes: WP_073251012.1 or WP_073251349.1

17. Ammonia reversible transport (periplasm)
   Ammonium [periplasm] <-> Ammonium [cytosol]
   Genes: WP_073251251.1 (can also be spontaneous)

18. Nickle (Ni+2) transport out via proton antiport (periplasm)
   Nickel [cytosol] + H+ [periplasm] -> H+ [cytosol] + Nickel [periplasm]
   Genes: WP_073255074.1

19. Salmochelin S4 Fe III transport via ABC system periplasm
   ATP [cytosol] + H2O [cytosol] + Salmochelin-S4-Fe-III [periplasm] -> ADP [cytosol] + H+ [cytosol] + Phosphate [cytosol] + Salmochelin-S4-Fe-III [cytosol]

20. Salmochelin S4 Fe III reduction Fe III unloading
   FADH2 + 2 Salmochelin-S4-Fe-III -> FAD + 2 Fe2+ + 2 H+ + 2 Salmochelin-S4  (cytosol)

21. Salmochelin S4 transport secretion periplasm
   H+ [periplasm] + Salmochelin-S4 [periplasm] -> H+ [cytosol] + Salmochelin-S4 [extracellular space]

22. Sulfate transport via ABC system (periplasm), EC 3.6.3.25
   ATP [cytosol] + H2O [cytosol] + Sulfate [periplasm] -> ADP [cytosol] + H+ [cytosol] + Phosphate [cytosol] + Sulfate [cytosol]
   Genes: WP_073252751.1 and WP_073252753.1 and WP_083599320.1

23. Cadmium (Cd+2) transport out via proton antiport (periplasm)
   Cadmium [cytosol] + H+ [periplasm] -> H+ [cytosol] + Cadmium [periplasm]
   Genes: WP_073255074.1

24. Cadmium (+2) transport in via permease (no H+)
   Cadmium [periplasm] -> Cadmium [cytosol]

25. Copper (Cu+2) ABC transporter (periplasm), EC 3.6.3.4
   ATP [cytosol] + Cu2+ [cytosol] + H2O [cytosol] -> ADP [cytosol] + H+ [cytosol] + Phosphate [cytosol] + Cu2+ [periplasm]
   Genes: WP_073251288.1

26. Copper transport in via permease (no H+)
   Cu2+ [periplasm] -> Cu2+ [cytosol]

27. Potassium transport in via proton symport (periplasm)
   H+ [periplasm] + Potassium [periplasm] -> H+ [cytosol] + Potassium [cytosol]
   Genes: WP_073251097.1 or (WP_073249263.1 and WP_073251097.1)

28. Potassium transport out via proton antiport (periplasm)
   Potassium [cytosol] + H+ [periplasm] -> H+ [cytosol] + Potassium [periplasm]
   Genes: WP_073251349.1 or WP_073251767.1

29. Zinc (Zn+2) transport out via proton antiport (periplasm)
   Zinc [cytosol] + H+ [periplasm] -> H+ [cytosol] + Zinc [periplasm]
   Genes: WP_073255074.1

30. Zinc (Zn+2) transport via ABC system (periplasm), EC 3.6.3.5
   ATP [cytosol] + H2O [cytosol] + Zinc [periplasm] -> ADP [cytosol] + H+ [cytosol] + Phosphate [cytosol] + Zinc [cytosol]
   Genes: WP_073254139.1 and WP_073254202.1 and WP_073254205.1

Genes: WP_073254559.1, WP_073249907.1, WP_073255074.1, WP_073251288.1, WP_073252789.1, WP_083599315.1, WP_073251239.1, WP_073252655.1, WP_073253625.1, WP_073250876.1, WP_073251097.1, WP_073249263.1, WP_073251349.1, WP_073251767.1, WP_073251132.1, WP_073252751.1, WP_073252753.1, WP_083599320.1, WP_073250264.1, WP_073251012.1, WP_073251251.1, WP_073254139.1, WP_073254202.1, WP_073254205.1

Subsystem: Inorganic Ion Transport and Metabolism